Metabolism of xenobiotics by cytochrome P450 in Muribaculaceae bacterium sp7 (metagenomic species pangenome msp_0608)
Subsystem of Gut microbiome atlas model msp_0608, a genome-scale metabolic model of Muribaculaceae bacterium sp7 (metagenomic species pangenome msp_0608). It holds 18 reactions.
The model file names no subsystems; reactions are grouped by the subsystem or pathway that their identifiers have in BiGG, VMH, KEGG or MetaCyc, so a group may be only a fragment of its pathway.

1. 2,2-Dichloroacetaldehyde:glutathione R-transferase (rxn04894), EC 2.5.1.18
   S-(2,2-Dichloro-1-hydroxy)ethyl glutathione => GSH + 2,2-Dichloroacetaldehyde  (cytosol)

2. RX:glutathione R-transferase (rxn04809), EC 2.5.1.18
   GSH + (1R,2S)-Naphthalene epoxide => (1R)-Hydroxy-(2R)-glutathionyl-1,2-dihydronaphthalene  (cytosol)

3. RX:glutathione R-transferase (rxn04810), EC 2.5.1.18
   GSH + (1S,2R)-Naphthalene epoxide => (1R)-Glutathionyl-(2R)-hydroxy-1,2-dihydronaphthalene  (cytosol)

4. RX:glutathione R-transferase (rxn04811), EC 2.5.1.18
   GSH + (1S,2R)-Naphthalene epoxide => (1S)-Hydroxy-(2S)-glutathionyl-1,2-dihydronaphthalene  (cytosol)

5. 1-Nitronaphthalene-7,8-oxide:glutathione R-transferase (rxn04830), EC 2.5.1.18
   GSH + 1-Nitronaphthalene-7,8-oxide => 1-Nitro-7-hydroxy-8-glutathionyl-7,8-dihydronaphthalene  (cytosol)

6. 1-Nitronaphthalene-7,8-oxide:glutathione R-transferase (rxn04831), EC 2.5.1.18
   GSH + 1-Nitronaphthalene-7,8-oxide => 1-Nitro-7-glutathionyl-8-hydroxy-7,8-dihydronaphthalene  (cytosol)

7. 1-Nitronaphthalene-5,6-oxide:glutathione R-transferase (rxn04832), EC 2.5.1.18
   GSH + 1-Nitronaphthalene-5,6-oxide => 1-Nitro-5-hydroxy-6-glutathionyl-5,6-dihydronaphthalene  (cytosol)

8. 1-Nitronaphthalene-5,6-oxide:glutathione R-transferase (rxn04833), EC 2.5.1.18
   GSH + 1-Nitronaphthalene-5,6-oxide => 1-Nitro-5-glutathionyl-6-hydroxy-5,6-dihydronaphthalene  (cytosol)

9. Bromobenzene-3,4-oxide:glutathione R-transferase (rxn04872), EC 2.5.1.18
   GSH + Bromobenzene-3,4-oxide <=> 3,4-Dihydro-3-hydroxy-4-S-glutathionyl bromobenzene  (cytosol)

10. Bromobenzene-2,3-oxide:glutathione R-transferase (rxn04873), EC 2.5.1.18
   GSH + Bromobenzene-2,3-oxide <=> 2,3-Dihydro-2-S-glutathionyl-3-hydroxy bromobenzene  (cytosol)

11. Benzo[a]pyrene-4,5-oxide:glutathione R-transferase (rxn04886), EC 2.5.1.18
   GSH + Benzo[a]pyrene-4,5-oxide => 4,5-Dihydro-4-hydroxy-5-S-glutathionyl-benzo[a]pyrene  (cytosol)

12. Benzo[a]pyrene-7,8-diol:glutathione R-transferase (rxn04887), EC 2.5.1.18
   GSH + Benzo[a]pyrene-7,8-diol <=> H2O + 7,8-Dihydro-7-hydroxy-8-S-glutathionyl-benzo[a]pyrene  (cytosol)

13. 1,1-Dichloroethylene epoxide:glutathione R-transferase (rxn04895), EC 2.5.1.18
   GSH + 2,2-Dichlorooxirane <=> H+ + Cl- + 2-(S-Glutathionyl)acetyl chloride  (cytosol)

14. Chloroacetyl chloride:glutathione R-transferase (rxn04896), EC 2.5.1.18
   GSH + Chloroacetyl chloride <=> H+ + Cl- + S-(2-Chloroacetyl)glutathione  (cytosol)

15. Trichloroethene:glutathione R-transferase (rxn04903), EC 2.5.1.18
   GSH + TCE <=> H+ + Cl- + DCVG  (cytosol)

16. 2-(S-Glutathionyl)acetyl chloride:glutathione R-transferase (rxn07181), EC 2.5.1.18
   GSH + 2-(S-Glutathionyl)acetyl chloride <=> H+ + Cl- + 2-(S-Glutathionyl)acetyl glutathione  (cytosol)

17. 1,2-Dibromoethane:glutathione R-transferase (rxn04916), EC 2.5.1.18
   GSH + 1,2-Dibromoethane <=> H+ + 2 HBr + Glutathione episulfonium ion  (cytosol)

18. 2-Bromoacetaldehyde:glutathione R-transferase (rxn04919), EC 2.5.1.18
   GSH + 2-Bromoacetaldehyde <=> H+ + HBr + S-(Formylmethyl)glutathione  (cytosol)